Ribosome - Mumia sp. ZJ1417
KEGG pathway muz03010
Organism: Mumia sp. ZJ1417 (Prokaryotes > Bacteria > Actinomycetota > Mumia)
Projected from a reference pathway through KEGG orthologs, so not all of it need apply to this organism.
Class: Genetic Information Processing > Translation

[Genes]
H4N58_09370: 16S ribosomal RNA [K01977]
H4N58_15245: 16S ribosomal RNA [K01977]
H4N58_09375: 23S ribosomal RNA [K01980]
H4N58_15240: 23S ribosomal RNA [K01980]
rrf (H4N58_09380): 5S ribosomal RNA [K01985]
rrf (H4N58_15235): 5S ribosomal RNA [K01985]
rpsA (H4N58_08200): 30S ribosomal protein S1 [K02945]
rpsB (H4N58_12600): 30S ribosomal protein S2 [K02967]
rpsC (H4N58_16550): 30S ribosomal protein S3 [K02982]
rpsD (H4N58_16445): 30S ribosomal protein S4 [K02986]
rpsE (H4N58_16495): 30S ribosomal protein S5 [K02988]
rpsF (H4N58_20115): 30S ribosomal protein S6 [K02990]
rpsG (H4N58_16620): 30S ribosomal protein S7 [K02992]
rpsH (H4N58_16510): 30S ribosomal protein S8 [K02994]
rpsI (H4N58_16370): 30S ribosomal protein S9 [K02996]
rpsJ (H4N58_16585): 30S ribosomal protein S10 [K02946]
rpsK (H4N58_16450): 30S ribosomal protein S11 [K02948]
H4N58_16625: 30S ribosomal protein S12 [K02950]
rpsM (H4N58_16455): 30S ribosomal protein S13 [K02952]
H4N58_16515: type Z 30S ribosomal protein S14 [K02954]
rpsO (H4N58_12355): 30S ribosomal protein S15 [K02956]
rpsP (H4N58_12685): 30S ribosomal protein S16 [K02959]
rpsQ (H4N58_16535): 30S ribosomal protein S17 [K02961]
H4N58_20105: 30S ribosomal protein S18 [K02963]
rpsS (H4N58_16560): 30S ribosomal protein S19 [K02965]
rpsT (H4N58_06755): 30S ribosomal protein S20 [K02968]
rplA (H4N58_16735): 50S ribosomal protein L1 [K02863]
rplB (H4N58_16565): 50S ribosomal protein L2 [K02886]
rplC (H4N58_16580): 50S ribosomal protein L3 [K02906]
rplD (H4N58_16575): 50S ribosomal protein L4 [K02926]
rplE (H4N58_16520): 50S ribosomal protein L5 [K02931]
rplF (H4N58_16505): 50S ribosomal protein L6 [K02933]
rplI (H4N58_20100): 50S ribosomal protein L9 [K02939]
rplJ (H4N58_16725): 50S ribosomal protein L10 [K02864]
rplK (H4N58_16740): 50S ribosomal protein L11 [K02867]
rplL (H4N58_16720): 50S ribosomal protein L7/L12 [K02935]
rplM (H4N58_16375): 50S ribosomal protein L13 [K02871]
rplN (H4N58_16530): 50S ribosomal protein L14 [K02874]
rplO (H4N58_16485): 50S ribosomal protein L15 [K02876]
rplP (H4N58_16545): 50S ribosomal protein L16 [K02878]
rplQ (H4N58_16435): 50S ribosomal protein L17 [K02879]
rplR (H4N58_16500): 50S ribosomal protein L18 [K02881]
rplS (H4N58_12660): 50S ribosomal protein L19 [K02884]
rplT (H4N58_09250): 50S ribosomal protein L20 [K02887]
rplU (H4N58_06365): 50S ribosomal protein L21 [K02888]
rplV (H4N58_16555): 50S ribosomal protein L22 [K02890]
rplW (H4N58_16570): 50S ribosomal protein L23 [K02892]
rplX (H4N58_16525): 50S ribosomal protein L24 [K02895]
H4N58_04105: 50S ribosomal protein L25/general stress protein Ctc [K02897]
rpmA (H4N58_06370): 50S ribosomal protein L27 [K02899]
H4N58_07015: 50S ribosomal protein L28 [K02902]
H4N58_16540: 50S ribosomal protein L29 [K02904]
rpmD (H4N58_16490): 50S ribosomal protein L30 [K02907]
rpmE (H4N58_05890): 50S ribosomal protein L31 [K02909]
rpmF (H4N58_07045): 50S ribosomal protein L32 [K02911]
rpmG (H4N58_16775): 50S ribosomal protein L33 [K02913]
rpmH (H4N58_20270): 50S ribosomal protein L34 [K02914]
rpmI (H4N58_09245): 50S ribosomal protein L35 [K02916]
rpmJ (H4N58_16460): 50S ribosomal protein L36 [K02919]
